Organism: Kitasatospora acidiphila. Proteins placed by automatic annotation (unreviewed entries).

Sub-pathway: phenylpyruvate from prephenate
Step 1 of 1: prephenate dehydratase (EC 4.2.1.51). Genes: pheA (E6W39_20245, A0A540W569)
  prephenate + H(+) = 3-phenylpyruvate + CO2 + H2O [RHEA:21648]

Pathway: L-phenylalanine biosynthesis (amino-acid biosynthesis) in Kitasatospora acidiphila.
